One subsystem of 2025884.3 (emmamglass/ProbioticsAndWomensHealth), a genome-scale metabolic model of Aggregatibacter kilianii: 9 reactions and 17 genes.
The model file names no subsystems; reactions are grouped by the subsystem or pathway that their identifiers have in BiGG, VMH, KEGG or MetaCyc, so a group may be only a fragment of its pathway.
The model names genes by KEGG entries, such as aaz:ADJ80_01620. These are probably homologs, not this organism's own genes.

- Phenylpyruvate + L-Glutamate <-> L-Phenylalanine + 2-Oxoglutarate in the cytosol. Phenylalanine Transaminase (EC 2.6.1.1, 2.6.1.5, 2.6.1.57), encoded by aaz:ADJ80_01620 or aaz:ADJ80_10430 or aaz:ADJ80_10225 or aaz:ADJ80_08095 or mvu:Metvu_0670.
- Acetaldehyde + NAD + CoA <-> NADH + Acetyl-CoA + H+ in the cytosol. Acetaldehyde Dehydrogenase (Acetylating) (EC 1.2.1.10), encoded by aaz:ADJ80_10465.
- Hippurate + H2O <-> Glycine + Benzoate in the cytosol. N-Benzoylglycine amidohydrolase (EC 3.5.1.32), encoded by rhy:RD110_18135.
- (3S)-3-Hydroxyadipyl-CoA <-> 5-Carboxy-2-pentenoyl-CoA + H2O in the cytosol. 2,3-Dehydroadipyl-Coa Hydratase (EC 4.2.1.17), encoded by dex:HWD60_13890.
- 2-Phenylacetamide + H2O + H+ <-> NH3 + PACT in the cytosol. 2-phenylacetamide amidohydrolase (EC 3.5.1.4), encoded by lagg:B0E33_10030 or vei:Veis_0353.
- PACT + ATP + CoA -> PPi + AMP + 2 H+ + Phenylacetyl-CoA in the cytosol. Phenylacetate-Coa Ligase (EC 6.2.1.30), encoded by dba:Dbac_1405 or dalk:DSCA_28400 or dov:DSCO28_35770 or dwd:DSCW_47150.
- 2 Chinone + Phenylacetyl-CoA + H2O <-> Phenylglyoxylyl-CoA + 2 Quinol in the cytosol. phenylacetyl-CoA:quinone oxidoreductase (EC 1.17.5.1), encoded by shd:SUTH_01621 or azo:azo1947.
- H2O + Phenylglyoxylyl-CoA -> Benzoylformate + CoA + H+ in the cytosol. phenylglyoxylyl-CoA hydrolase (EC 3.1.2.25), encoded by shd:SUTH_01621 or azo:azo1947.
- NADPH + O2 + H+ + Phenylacetyl-CoA -> 2-(1,2-Epoxy-1,2-dihydrophenyl)acetyl-CoA + H2O + NADP in the cytosol. Phenylacetyl-Coa:Oxygen Oxidoreductase (1,2-Epoxidizing) (EC 1.14.13.149), encoded by ffa:FFWV33_04340.

Subsystem: Phenylalanine metabolism